Phenylalanine metabolism in Arsenicicoccus sp. oral taxon 190
Subsystem of KBase model GCF_001189535.1, a genome-scale metabolic model of Arsenicicoccus sp. oral taxon 190. It holds 4 reactions and 10 genes.
The model file names no subsystems; reactions are grouped by the subsystem or pathway that their identifiers have in BiGG, VMH, KEGG or MetaCyc, so a group may be only a fragment of its pathway.

1. Phenylacetate:CoA ligase (rxn01842_c0), EC 6.2.1.30
   ATP + CoA + PACT → PPi + AMP + 2 H+ + Phenylacetyl-CoA  (cytosol)
   Genes: ADJ73_RS03420
   KEGG R02539

2. (S)-3-hydroxyacyl-CoA:NAD+ oxidoreductase (rxn04750_c0), EC 1.1.1.157, 1.1.1.35
   NAD + 4 H+ + (3S)-3-Hydroxyadipyl-CoA ⇌ NADH + 3-Oxoadipyl-CoA  (cytosol)
   Genes: ADJ73_RS05940 and ADJ73_RS13110 and ADJ73_RS01055 and ADJ73_RS15605 and ADJ73_RS03405
   KEGG R06941

3. L-Phenylalanine:2-oxoglutarate aminotransferase (rxn00493_c0), EC 2.6.1.1, 2.6.1.5, 2.6.1.57
   2-Oxoglutarate + L-Phenylalanine ⇌ L-Glutamate + Phenylpyruvate  (cytosol)
   Genes: (ADJ73_RS03275 and ADJ73_RS10765) or ADJ73_RS04445
   KEGG R00694

4. Phenylpyruvate:oxygen oxidoreductase (hydroxylating,decarboxylating) (rxn00999_c0), EC 1.13.11.27
   O2 + Phenylpyruvate → CO2 + 2-Hydroxyphenylacetate  (cytosol)
   Genes: ADJ73_RS09315
   KEGG R01372

Genes: ADJ73_RS09315, ADJ73_RS03420, ADJ73_RS05940, ADJ73_RS13110, ADJ73_RS01055, ADJ73_RS15605, ADJ73_RS03405, ADJ73_RS03275, ADJ73_RS10765, ADJ73_RS04445